A KEGG organism pathway
Organism: Mus musculus (house mouse) (Eukaryotes > Animals > Mammals > Rodents)

Reactions:
* Capecitabine (JAN/USP/INN) => 5'-Deoxy-5-fluorocytidine. Capecitabine + H2O <=> 5'-Deoxy-5-fluorocytidine + 1-Pentanol + CO2 (R08220, EC 3.1.1.1). Catalysed by carboxylesterase 1: Ces1d (104158), Ces1g (12623), Ces1c (13884), Ces1e (13897), Ces1f (234564), Ces1a (244595), Ces1b (382044), Ces1h (75704); carboxylesterase 2: Ces2b (234669), Ces2c (234671), Ces2e (234673), Ces2h (436059), Ces2g (72361).
* 5'-Deoxy-5-fluorocytidine => Doxifluridine (JP19/INN). 5'-Deoxy-5-fluorocytidine + H2O <=> 5'-Deoxy-5-fluorouridine + Ammonia (R08221, EC 3.5.4.5). Catalysed by cytidine deaminase: Cda (72269).
* Doxifluridine (JP19/INN) => Fluorouracil (JP19/USP/INN). 5'-Deoxy-5-fluorouridine + Orthophosphate <=> 5-FU + 5-Deoxyribose-1-phosphate (R08222, EC 2.4.2.4). Catalysed by thymidine phosphorylase: Tymp (72962).
* Fluorouracil (JP19/USP/INN) => 5,6-Dihydro-5-fluorouracil. 5-FU + NADPH + H+ <=> 5,6-Dihydro-5-fluorouracil + NADP+ (R08226, EC 1.3.1.2). Catalysed by dihydropyrimidine dehydrogenase (NADP+): Dpyd (99586).
* 5,6-Dihydro-5-fluorouracil => alpha-Fluoro-beta-ureidopropionic acid. 5,6-Dihydro-5-fluorouracil + H2O <=> alpha-Fluoro-beta-ureidopropionic acid (R08227, EC 3.5.2.2). Catalysed by dihydropyrimidinase: Dpys (64705).
* alpha-Fluoro-beta-ureidopropionic acid => alpha-Fluoro-beta-alanine. alpha-Fluoro-beta-ureidopropionic acid + H2O <=> alpha-Fluoro-beta-alanine + CO2 + Ammonia (R08228, EC 3.5.1.6). Catalysed by beta-ureidopropionase: Upb1 (103149).
* Fluorouracil (JP19/USP/INN) <=> 5-Fluorouridine. 5-FU + alpha-D-Ribose 1-phosphate <=> 5-Fluorouridine + Orthophosphate (R08229, EC 2.4.2.3). Catalysed by uridine phosphorylase: Upp1 (22271), Upp2 (76654).
* 5-Fluorouridine => 5-Fluorouridine monophosphate. 5-Fluorouridine + ATP <=> 5-Fluorouridine monophosphate + ADP (R08232, EC 2.7.1.48). Catalysed by uridine kinase: Uck1 (22245), Uckl1 (68556), Uck2 (80914).
* 5-Fluorouridine monophosphate => 5-Fluorouridine diphosphate. ATP + 5-Fluorouridine monophosphate <=> ADP + 5-Fluorouridine diphosphate (R11891, EC 2.7.4.14). Catalysed by UMP-CMP kinase: Cmpk1 (66588).
* 5-Fluorouridine diphosphate => 5-Fluorodeoxyuridine diphosphate. 5-Fluorodeoxyuridine diphosphate + Thioredoxin disulfide + H2O <=> 5-Fluorouridine diphosphate + Thioredoxin (R11893, EC 1.17.4.1). Catalysed by ribonucleoside-diphosphate reductase subunit M1: Rrm1 (20133); ribonucleoside-diphosphate reductase subunit M2: Rrm2 (20135), Rrm2b (382985).
* 5-Fluorodeoxyuridine diphosphate => 5-Fluorodeoxyuridine triphosphate. ATP + 5-Fluorodeoxyuridine diphosphate <=> ADP + 5-Fluorodeoxyuridine triphosphate (R11895, EC 2.7.4.6). Catalysed by nucleoside-diphosphate kinase: Nme7 (171567), Nme1 (18102), Nme2 (18103), Nme6 (54369), Nme4 (56520), Nme3 (79059).
* 5-Fluorodeoxyuridine triphosphate => 5-Fluorodeoxyuridine monophosphate. 5-Fluorodeoxyuridine triphosphate + H2O <=> 5-Fluorodeoxyuridine monophosphate + Diphosphate (R11896, EC 3.6.1.23). Catalysed by dUTP diphosphatase: Dut (110074).
* 5-Fluorodeoxyuridine monophosphate => 5-Fluorodeoxyuridine diphosphate. ATP + 5-Fluorodeoxyuridine monophosphate <=> ADP + 5-Fluorodeoxyuridine diphosphate (R11892, EC 2.7.4.14). Catalysed by UMP-CMP kinase: Cmpk1.
* 5-Fluorouridine diphosphate => 5-Fluorouridine triphosphate. ATP + 5-Fluorouridine diphosphate <=> ADP + 5-Fluorouridine triphosphate (R11894, EC 2.7.4.6). Catalysed by nucleoside-diphosphate kinase: Nme7, Nme1, Nme2, Nme6, Nme4, Nme3.
* Fluorouracil (JP19/USP/INN) <=> Floxuridine (USP/INN). 5-FU + 2-Deoxy-D-ribose 1-phosphate <=> 5-Fluorodeoxyuridine + Orthophosphate (R08230, EC 2.4.2.4). Catalysed by thymidine phosphorylase: Tymp.
* Floxuridine (USP/INN) => 5-Fluorodeoxyuridine monophosphate. 5-Fluorodeoxyuridine + ATP <=> 5-Fluorodeoxyuridine monophosphate + ADP (R08233, EC 2.7.1.21). Catalysed by thymidine kinase: Tk1 (21877), Tk2 (57813).
* Fluorouracil (JP19/USP/INN) => 5-Fluorouridine monophosphate. 5-FU + 5-Phospho-alpha-D-ribose 1-diphosphate <=> 5-Fluorouridine monophosphate + Diphosphate (R08231, EC 2.4.2.10). Catalysed by uridine monophosphate synthetase: Umps (22247).
* Mercaptopurine (INN) => 6-Thiourate. 6-Mercaptopurine + 2 H2O + 2 Oxygen <=> 6-Thiourate + 2 Hydrogen peroxide (R08235, EC 1.17.3.2). Catalysed by xanthine dehydrogenase/oxidase: Xdh (22436).
* Mercaptopurine (INN) => 6-Methylmercaptopurine. 6-Mercaptopurine + S-Adenosyl-L-methionine <=> 6-Methylmercaptopurine + S-Adenosyl-L-homocysteine (R08236, EC 2.1.1.67). Catalysed by thiopurine S-methyltransferase: Tpmt (22017).
* 6-Methylmercaptopurine => 6-Methylthiopurine 5'-monophosphate ribonucleotide. 6-Methylmercaptopurine + 5-Phospho-alpha-D-ribose 1-diphosphate <=> 6-Methylthiopurine 5'-monophosphate ribonucleotide + Diphosphate (R08238, EC 2.4.2.8). Catalysed by hypoxanthine phosphoribosyltransferase: Hprt1 (15452).
* Mercaptopurine (INN) => 6-Thioinosine-5'-monophosphate. 6-Mercaptopurine + 5-Phospho-alpha-D-ribose 1-diphosphate <=> 6-Thioinosine-5'-monophosphate + Diphosphate (R08237, EC 2.4.2.8). Catalysed by hypoxanthine phosphoribosyltransferase: Hprt1.
* 6-Thioinosine-5'-monophosphate => 6-Methylthiopurine 5'-monophosphate ribonucleotide. 6-Thioinosine-5'-monophosphate + S-Adenosyl-L-methionine <=> 6-Methylthiopurine 5'-monophosphate ribonucleotide + S-Adenosyl-L-homocysteine (R08239, EC 2.1.1.67). Catalysed by thiopurine S-methyltransferase: Tpmt.
* 6-Thioinosine-5'-monophosphate => 6-Thioxanthine 5'-monophosphate. 6-Thioinosine-5'-monophosphate + NAD+ + H2O <=> 6-Thioxanthine 5'-monophosphate + NADH + H+ (R08240, EC 1.1.1.205). Catalysed by IMP dehydrogenase: Impdh1 (23917), Impdh2 (23918).
* 6-Thioxanthine 5'-monophosphate => 6-Thioguanosine monophosphate. 6-Thioxanthine 5'-monophosphate + ATP + L-Glutamine + H2O <=> 6-Thioguanosine monophosphate + AMP + Diphosphate + L-Glutamate (R08244, EC 6.3.5.2). Catalysed by GMP synthase (glutamine-hydrolysing): Gmps (229363).
* 6-Thioguanosine monophosphate => 6-Methylthioguanosine monophosphate. 6-Thioguanosine monophosphate + S-Adenosyl-L-methionine <=> 6-Methylthioguanosine monophosphate + S-Adenosyl-L-homocysteine (R08246, EC 2.1.1.67). Catalysed by thiopurine S-methyltransferase: Tpmt.
* 6-Mercaptopurine ribonucleoside triphosphate => 6-Thioinosine-5'-monophosphate. 6-Mercaptopurine ribonucleoside triphosphate + H2O <=> 6-Thioinosine-5'-monophosphate + Diphosphate (R08243, EC 3.6.1.66). Catalysed by XTP/dITP diphosphohydrolase: Itpa (16434).
* Tioguanine (INN) => 6-Thioguanosine monophosphate. Thioguanine + 5-Phospho-alpha-D-ribose 1-diphosphate <=> 6-Thioguanosine monophosphate + Diphosphate (R08245, EC 2.4.2.8). Catalysed by hypoxanthine phosphoribosyltransferase: Hprt1.
* Isoniazid (JP19/USP/INN) => N-Acetylisoniazid. Acetyl-CoA + Isoniazid <=> CoA + N-Acetylisoniazid (R08248, EC 2.3.1.5). Catalysed by arylamine N-acetyltransferase: Nat1 (17960), Nat2 (17961), Nat3 (17962).
* N-Acetylisoniazid => Isonicotinic acid + Acetylhydrazine. N-Acetylisoniazid + H2O <=> Acetylhydrazine + Isonicotinic acid (R08249, EC 3.1.1.1). Catalysed by carboxylesterase 1: Ces1d, Ces1g, Ces1c, Ces1e, Ces1f, Ces1a, Ces1b, Ces1h.
* Acetylhydrazine => N,N'-Diacetylhydrazine. Acetyl-CoA + Acetylhydrazine <=> CoA + N,N'-Diacetylhydrazine (R08250, EC 2.3.1.5). Catalysed by arylamine N-acetyltransferase: Nat1, Nat2, Nat3.
* Hydrazine => Acetylhydrazine. Acetyl-CoA + Hydrazine <=> CoA + Acetylhydrazine (R11902, EC 2.3.1.5). Catalysed by arylamine N-acetyltransferase: Nat1, Nat2, Nat3.
* Acetylhydrazine => Hepatotoxins. Acetylhydrazine + NADPH + H+ + Oxygen <=> Hepatotoxins + NADP+ + H2O (R11904, EC 1.14.14.-). Catalysed by cytochrome P450 family 2 subfamily E1: Cyp2e1 (13106).
* Hepatotoxins => R-S-Glutathione. Hepatotoxins + Glutathione <=> R-S-Glutathione (R11905, EC 2.5.1.18). Catalysed by glutathione S-transferase: Gsta13 (100042295), Gsta5 (100042314), Gstt3 (103140), Gsta1 (14857), Gsta2 (14858), Gsta3 (14859), Gsta4 (14860), Gstm1 (14862), Gstm2 (14863), Gstm3 (14864), Gstm4 (14865), Gstm5 (14866), Gstm6 (14867), Gstt1 (14871), Gstt2 (14872), Gsto1 (14873), Mgst2 (211666), Mgst1 (56615), Mgst3 (66447), Gsto2 (68214), Gstm7 (68312), Gstt4 (75886); glutathione S-transferase P: Gstp-ps (100042625), Gstp2 (14869), Gstp1 (14870), Gstp3 (225884).
* Isoniazid (JP19/USP/INN) => Hydrazine + Isonicotinic acid. Isoniazid + H2O <=> Isonicotinic acid + Hydrazine (R08251, EC 3.1.1.1). Catalysed by carboxylesterase 1: Ces1d, Ces1g, Ces1c, Ces1e, Ces1f, Ces1a, Ces1b, Ces1h.
* Irinotecan (INN) => SN-38. Irinotecan + H2O <=> SN-38 + 1,4'-Bipiperidine-1'-carboxylic acid (R08255, EC 3.1.1.1). Catalysed by carboxylesterase 1: Ces1d, Ces1g, Ces1c, Ces1e, Ces1f, Ces1a, Ces1b, Ces1h; carboxylesterase 2: Ces2b, Ces2c, Ces2e, Ces2h, Ces2g.
* SN-38 => SN38 glucuronide. SN-38 + UDP-glucuronate <=> SN38 glucuronide + UDP (R08259, EC 2.4.1.17). Catalysed by glucuronosyltransferase: Ugt2b38 (100559), Ugt2b34 (100727), Ugt2b37 (112417), Ugt1a2 (22236), Ugt2b5 (22238), Ugt2b36 (231396), Ugt2b35 (243085), Ugt1a10 (394430), Ugt1a7c (394432), Ugt1a5 (394433), Ugt1a9 (394434), Ugt1a6b (394435), Ugt1a1 (394436), Ugt2a2 (552899), Ugt1a8 (613123), Ugt2b1 (71773), Ugt2a3 (72094), Ugt2a1 (94215), Ugt1a6a (94284).
* SN38 glucuronide => SN-38. SN38 glucuronide + H2O <=> SN-38 + D-Glucuronate (R08260, EC 3.2.1.31). Catalysed by beta-glucuronidase: Gusb (110006).
* NPC => SN-38. NPC + H2O <=> SN-38 + 4-Amino-1-piperidinecarboxylic acid (R08258, EC 3.1.1.1). Catalysed by carboxylesterase 1: Ces1d, Ces1g, Ces1c, Ces1e, Ces1f, Ces1a, Ces1b, Ces1h; carboxylesterase 2: Ces2b, Ces2c, Ces2e, Ces2h, Ces2g.
* Isoniazid (JP19/USP/INN) => Isonicotinoyl radical. Isoniazid + Hydrogen peroxide <=> Isonicotinoyl radical + Diimine + 2 H2O (R11906, EC 1.11.2.2). Catalysed by myeloperoxidase: Mpo (17523).

Other genes on the map:
* Cdadc1 (71891): cytidine and dCMP deaminase domain-containing protein 1 isoform 2

Compounds on the reference map, across all species:
NAD+; NADP+; R-S-Glutathione; 6-Mercaptopurine; 5-Fluorodeoxyuridine monophosphate; 6-Thioinosine-5'-monophosphate; Hydrazine; Fluoroacetate; Azathioprine; Isoniazid; Isonicotinic acid; Acetylhydrazine; N-Acetylisoniazid; Thioguanine; 5-FU; SN-38; SN38 glucuronide; 5-Fluorodeoxyuridine; Capecitabine; Tegafur; 5'-Deoxy-5-fluorouridine; Carmofur; APC; NPC; 6-Thiourate; 6-Methylmercaptopurine; 6-Methylthiopurine 5'-monophosphate ribonucleotide; 6-Mercaptopurine ribonucleoside 5'-diphosphate; 6-Mercaptopurine ribonucleoside triphosphate; 6-Thioxanthine 5'-monophosphate; 6-Thioguanosine monophosphate; 6-Methylthioguanosine monophosphate; 1-Methyl-4-nitroimidazole; N,N'-Diacetylhydrazine; Isonicotinylglycine; Isoniazid pyruvate; Isoniazid alpha-ketoglutaric acid; 5,6-Dihydro-5-fluorouracil; alpha-Fluoro-beta-ureidopropionic acid; alpha-Fluoro-beta-alanine; 5-Fluorouridine; 5-Fluorouridine monophosphate; 5'-Deoxy-5-fluorocytidine; Irinotecan; 5-Fluorouridine diphosphate; 5-Fluorouridine triphosphate; 5-Fluorodeoxyuridine diphosphate; 5-Fluorodeoxyuridine triphosphate; Isonicotinoyl radical; Hepatotoxins; Isonicotinoyl-NAD adduct; Isonicotinoyl-NADP adduct

The pathway described above: Drug metabolism - other enzymes - Mus musculus (house mouse)
KEGG pathway mmu00983
Class: Metabolism > Xenobiotics biodegradation and metabolism

References:
* Kato R and Kamatari T (eds). [Drug Metabolism] (In Japanese) Tokyo Kagaku Dojin (2000)
* Al Hadithy AF et al. Thiopurines in inflammatory bowel disease: pharmacogenetics, therapeutic drug monitoring and clinical recommendations. Dig Liver Dis 37:282-97 (2005) doi:10.1016/j.dld.2004.09.029
* Gearry RB and Barclay ML. Azathioprine and 6-mercaptopurine pharmacogenetics and metabolite monitoring in inflammatory bowel disease. J Gastroenterol Hepatol 20:1149-57 (2005) doi:10.1111/j.1440-1746.2005.03832.x
* Gilissen LP et al. Pancytopenia due to high 6-methylmercaptopurine levels in a 6-mercaptopurine treated patient with Crohn's disease. Dig Liver Dis 39:182-6 (2007) doi:10.1016/j.dld.2006.05.026
* Fischel JL et al. Lack of contribution of dihydrofluorouracil and alpha-fluoro-beta-alanine to the cytotoxicity of 5'-deoxy-5-fluorouridine on human keratinocytes. Anticancer Drugs 15:969-74 (2004) doi:10.1097/00001813-200411000-00006
* Shimma N et al. The design and synthesis of a new tumor-selective fluoropyrimidine carbamate, capecitabine. Bioorg Med Chem 8:1697-706 (2000) doi:10.1016/S0968-0896(00)00087-0
* Chung YL et al. Noninvasive measurements of capecitabine metabolism in bladder tumors overexpressing thymidine phosphorylase by fluorine-19 magnetic resonance spectroscopy. Clin Cancer Res 10:3863-70 (2004) doi:10.1158/1078-0432.CCR-03-0237
* Mathijssen RH et al. Clinical pharmacokinetics and metabolism of irinotecan (CPT-11). Clin Cancer Res 7:2182-94 (2001)
* Kita T et al. N-Acetyltransferase2 genotype correlated with isoniazid acetylation in Japanese tuberculous patients. Biol Pharm Bull 24:544-9 (2001) doi:10.1248/bpb.24.544
* Miura K et al. 5-fu metabolism in cancer and orally-administrable 5-fu drugs. Cancers (Basel) 2:1717-30 (2010) doi:10.3390/cancers2031717
* Wang P et al. Isoniazid metabolism and hepatotoxicity. Acta Pharm Sin B 6:384-392 (2016) doi:10.1016/j.apsb.2016.07.014
* Klein DJ et al. PharmGKB summary: isoniazid pathway, pharmacokinetics. Pharmacogenet Genomics 26:436-44 (2016) doi:10.1097/FPC.0000000000000232
* Yamada S et al. Genetic variation in carboxylesterase genes and susceptibility to isoniazid-induced hepatotoxicity. Pharmacogenomics J 10:524-36 (2010) doi:10.1038/tpj.2010.5
* Vlasits J et al. Mechanisms of catalase activity of heme peroxidases. Arch Biochem Biophys 500:74-81 (2010) doi:10.1016/j.abb.2010.04.018
* Khan SR et al. Metabolism of isoniazid by neutrophil myeloperoxidase leads to isoniazid-NAD(+) adduct formation: A comparison of the reactivity of isoniazid with its known human metabolites. Biochem Pharmacol 106:46-55 (2016) doi:10.1016/j.bcp.2016.02.003
* Forbes LV et al. Isoniazid as a substrate and inhibitor of myeloperoxidase: identification of amine adducts and the influence of superoxide dismutase on their formation. Biochem Pharmacol 84:949-60 (2012) doi:10.1016/j.bcp.2012.07.020
* Nguyen M et al. Mn(III) pyrophosphate as an efficient tool for studying the mode of action of isoniazid on the InhA protein of Mycobacterium tuberculosis. Antimicrob Agents Chemother 46:2137-44 (2002) doi:10.1128/AAC.46.7.2137-2144.2002
* Rozwarski DA et al. Modification of the NADH of the isoniazid target (InhA) from Mycobacterium tuberculosis. Science 279:98-102 (1998) PMID:9417034
* Argyrou A et al. New insight into the mechanism of action of and resistance to isoniazid: interaction of Mycobacterium tuberculosis enoyl-ACP reductase with INH-NADP. J Am Chem Soc 129:9582-3 (2007) doi:10.1021/ja073160k
